A KEGG organism pathway
Organism: Gadus morhua (Atlantic cod) (Eukaryotes > Animals > Fishes > other Teleostei)
Genes are placed on KEGG's reference pathway by orthology. The organism may not use every step.

[Interactions and regulation (reference wiring, genes placed by orthology)]
* The complex of eea1 + rab5ab group (rab5ab, rab5b, rab5c, 115535339 [RAB5A], 115531050 [RAB5C]) binds pik3c3.
* The complex of dync1h1 group (dync1h1, dync2h1, dync1li1, dync1li2, 115532821 [DYNC1I], 115548741 [DYNC1I]) + 115556538 [RAB7A]/si:dkey-13a21.4/115557352 [RAB7A] + rilp binds the complex of tuba5 group (tuba5, 115533128 [TUBA], 115533159 [TUBA], 115533160 [TUBA], 115537591 [TUBA], 115541220 [TUBA], 115541644 [TUBA], 115547025 [TUBA], 115558849 [TUBA], 115559022 [TUBA]) + 115557372 [TUBB].
* tuba5 group binds 115557372 [TUBB].

[Genes]
* pik3c3 (115529246): (RefSeq) phosphatidylinositol 3-kinase catalytic subunit type 3 [K00914; EC 2.7.1.137]
* pikfyve (115532950): (RefSeq) 1-phosphatidylinositol 3-phosphate 5-kinase isoform X1 [K00921; EC 2.7.1.150]
* zgc:158659 (115529887): phosphatidylinositol 4,5-bisphosphate 3-kinase catalytic subunit alpha isoform-like [K00922; EC 2.7.1.153]
* 115548750: phosphatidylinositol 4,5-bisphosphate 3-kinase catalytic subunit alpha isoform [K00922; EC 2.7.1.153]
* pik3cd (115554025): (RefSeq) phosphatidylinositol 4,5-bisphosphate 3-kinase catalytic subunit delta isoform isoform X1 [K00922; EC 2.7.1.153]
* pik3ca (115555323): phosphatidylinositol 4,5-bisphosphate 3-kinase catalytic subunit alpha isoform-like [K00922; EC 2.7.1.153]
* pik3cb (115561012): (RefSeq) phosphatidylinositol 4,5-bisphosphate 3-kinase catalytic subunit beta isoform [K00922; EC 2.7.1.153]
* 115534018: cathepsin B-like isoform X1 [K01363; EC 3.4.22.1]
* 115534020: cathepsin B-like isoform X1 [K01363; EC 3.4.22.1]
* ctsba (115558277): cathepsin B-like isoform X1 [K01363; EC 3.4.22.1]
* ctsl.1 (115544206): cathepsin L1-like [K01365; EC 3.4.22.15]
* ctsla (115545947): (RefSeq) cathepsin L1 [K01365; EC 3.4.22.15]
* cts12 (115556025): cathepsin L1-like [K01365; EC 3.4.22.15]
* 115535743: cathepsin L1-like isoform X1 [K01368; EC 3.4.22.27]
* 115535744: cathepsin L1-like isoform X1 [K01368; EC 3.4.22.27]
* 115535786: cathepsin S-like [K01368; EC 3.4.22.27]
* 115535787: cathepsin L1-like [K01368; EC 3.4.22.27]
* ctss2.1 (115553583): cathepsin L1-like [K01368; EC 3.4.22.27]
* ctsk (115553582): cathepsin K-like isoform X1 [K01371; EC 3.4.22.38]
* napsa (115538009): cathepsin D-like isoform X1 [K01379; EC 3.4.23.5]
* ctsd (115558196): cathepsin D [K01379; EC 3.4.23.5]
* 115547990: matrix metalloproteinase-9-like [K01403; EC 3.4.24.35]
* 115561406: matrix metalloproteinase-9-like [K01403; EC 3.4.24.35]
* 115561470: matrix metalloproteinase-9-like [K01403; EC 3.4.24.35]
* dnm1a (115532247): (RefSeq) dynamin-1 isoform X1 [K01528; EC 3.6.5.5]
* 115545923: dynamin-1-like isoform X1 [K01528; EC 3.6.5.5]
* atp6v1h (115549516): V-type H+-transporting ATPase subunit H [K02144]
* atp6v1ab (115537082): V-type H+-transporting ATPase subunit A [K02145; EC 7.1.2.2]
* 115547679: V-type H+-transporting ATPase subunit A [K02145; EC 7.1.2.2]
* atp6v0d1 (115558463): V-type H+-transporting ATPase subunit d [K02146]
* atp6v1b2a (115559841): V-type H+-transporting ATPase subunit B [K02147]
* 115535650: V-type H+-transporting ATPase subunit C [K02148]
* atp6v1c2 (115543918): V-type H+-transporting ATPase subunit C [K02148]
* atp6v1c1a (115553760): V-type H+-transporting ATPase subunit C [K02148]
* atp6v1d (115533972): V-type H+-transporting ATPase subunit D [K02149]
* atp6v1f (115542710): V-type H+-transporting ATPase subunit F [K02151]
* atp6v1g1 (115532326): V-type H+-transporting ATPase subunit G [K02152]
* atp6v0e2 (115540856): V-type H+-transporting ATPase subunit e [K02153]
* atp6v0e1 (115552118): V-type H+-transporting ATPase subunit e [K02153]
* 115532275: V-type proton ATPase 16 kDa proteolipid subunit [K02155]
* pik3r1 (115541593): phosphatidylinositol 3-kinase regulatory subunit alpha-like isoform X1 [K02649]
* 115545002: phosphatidylinositol 3-kinase regulatory subunit alpha-like [K02649]
* 115548342: phosphatidylinositol 3-kinase regulatory subunit gamma-like [K02649]
* pik3r2 (115549493): phosphatidylinositol 3-kinase regulatory subunit gamma-like [K02649]
* pik3r3b (115555451): phosphatidylinositol 3-kinase regulatory subunit gamma isoform X1 [K02649]
* atp6v0b (115548368): V-type H+-transporting ATPase 21kDa proteolipid subunit [K03661]
* atp6ap1a (115548405): V-type H+-transporting ATPase S1 subunit [K03662]
* 115556902: V-type H+-transporting ATPase S1 subunit [K03662]
* c3a.4 (115540185): complement C3-like [K03990]
* 115540255: complement C3-like [K03990]
* 115540357: complement C3-like isoform X1 [K03990]
* rac1 (115530820): (RefSeq) ras-related C3 botulinum toxin substrate 1 [K04392]
* rac1b (115558590): ras-related C3 botulinum toxin substrate 1-like [K04392]
* dctn1a (115529561): dynactin subunit 1-like isoform X1 [K04648]
* dctn1b (115544445): dynactin subunit 1-like isoform X1 [K04648]
* 115531122: thrombospondin-2-like [K04659]
* thbs4b (115542506): thrombospondin-4-B-like [K04659]
* thbs4a (115545371): thrombospondin-4-B-like [K04659]
* thbs3a (115545944): (RefSeq) thrombospondin-3 [K04659]
* comp (115556266): (RefSeq) cartilage oligomeric matrix protein [K04659]
* thbs2a (115559600): (RefSeq) thrombospondin-2 isoform X1 [K04659]
* cftr (115550908): cystic fibrosis transmembrane conductance regulator [K05031; EC 5.6.1.6]
* tap1 (115553367): ATP-binding cassette, subfamily B (MDR/TAP), member 2 [K05653; EC 7.4.2.14]
* 115537346: actin, cytoplasmic 1-like [K05692]
* actg1 (115539010): (RefSeq) actin, cytoplasmic 2 [K05692]
* actb1 (115540271): actin, cytoplasmic 1-like [K05692]
* itgb1 (115537051): (RefSeq) integrin beta-1 isoform X1 [K05719]
* 115548772: integrin beta-1-like [K05719]
* syk (115542954): spleen tyrosine kinase [K05855; EC 2.7.10.2]
* cd36 (115532374): (RefSeq) platelet glycoprotein 4 [K06259]
* 115530934: integrin alpha-M-like [K06461]
* 115531276: integrin alpha-M-like isoform X1 [K06461]
* 115531277: integrin alpha-M-like isoform X1 [K06461]
* itgb2 (115532759): integrin beta-2-like [K06464]
* itga2.2 (115554093): (RefSeq) integrin alpha-2 [K06481]
* itga5 (115541927): (RefSeq) integrin alpha-5 [K06484]
* 115543433: integrin alpha-5-like [K06484]
* itgav (115560962): (RefSeq) integrin alpha-V isoform X1 [K06487]
* itgb3b (115530629): (RefSeq) integrin beta-3 [K06493]
* itgb3a (115559050): integrin beta-3-like [K06493]
* cd63 (115544103): CD63 antigen [K06497]
* 115560707: high affinity immunoglobulin gamma Fc receptor I-like [K06498]
* 115532812: lysosome-associated membrane glycoprotein 1-like [K06528]
* 115533219: lysosome-associated membrane glycoprotein 1-like isoform X1 [K06528]
* lamp2 (115552425): (RefSeq) lysosome-associated membrane glycoprotein 2 isoform X1 [K06528]
* lamp1a (115558257): (RefSeq) lysosome-associated membrane glycoprotein 1 [K06528]
* mrc2 (115529899): (RefSeq) C-type mannose receptor 2 [K06560]
* 115532166: macrophage mannose receptor 1-like [K06560]
* mrc1a (115537097): (RefSeq) macrophage mannose receptor 1 [K06560]
* mrc1b (115549504): macrophage mannose receptor 1-like [K06560]
* pla2r1 (115558478): (RefSeq) secretory phospholipase A2 receptor isoform X1 [K06560]
* itgb5 (115533256): (RefSeq) integrin beta-5 isoform X1 [K06588]
* 115535455: class I histocompatibility antigen, F10 alpha chain-like isoform X1 [K06751]
* 115535618: major histocompatibility complex class I-related gene protein-like [K06751]
* 115539352: major histocompatibility complex class I-related gene protein-like [K06751]
* sec61g (115537069): protein transport protein Sec61 subunit gamma [K07342]
* 115549125: protein transport protein Sec61 subunit gamma-like [K07342]
* 115533128: tubulin alpha chain-like isoform X1 [K07374]
* 115533159: tubulin alpha chain [K07374]
* 115533160: tubulin alpha chain-like [K07374]
* 115537591: tubulin alpha chain, testis-specific-like [K07374]
* 115541220: tubulin alpha chain-like [K07374]
* 115541644: tubulin alpha-1C chain-like [K07374]
* 115547025: tubulin alpha chain isoform X1 [K07374]
* tuba5 (115549883): tubulin alpha-8 chain-like [K07374]
* 115558849: tubulin alpha chain isoform X1 [K07374]
* 115559022: tubulin alpha chain-like [K07374]
* 115557372: tubulin beta-6 chain-like [K07375]
* rac2 (115532154): Ras-related C3 botulinum toxin substrate 2 [K07860]
* rab27a (115558704): (RefSeq) ras-related protein Rab-27A [K07885]
* rab27b (115532048): ras-related protein Rab-27B-like [K07886]
* 115556784: ras-related protein Rab-27B-like isoform X1 [K07886]
* 115535339: ras-related protein Rab-5A [K07887]
* rab5ab (115553903): LOW QUALITY PROTEIN: ras-related protein Rab-5A-like [K07887]
* rab5b (115532770): ras-related protein Rab-5B-like [K07888]
* 115531050: ras-related protein Rab-5C-like [K07889]
* rab5c (115532521): (RefSeq) ras-related protein Rab-5C [K07889]
* 115556538: ras-related protein rab7 [K07897; EC 3.6.5.2]
* si:dkey-13a21.4 (115556786): ras-related protein rab7-like [K07897; EC 3.6.5.2]
* 115557352: ras-related protein rab7-like [K07897; EC 3.6.5.2]
* cyba (115558271): cytochrome b-245 light chain [K08009]
* ncf2 (115537129): (RefSeq) neutrophil cytosol factor 2 [K08010]
* ncf1 (115546780): (RefSeq) neutrophil cytosol factor 1 [K08011]
* ncf4 (115541092): (RefSeq) neutrophil cytosol factor 4 isoform X1 [K08012]
* canx (115552123): (RefSeq) calnexin isoform X1 [K08054]
* calr3b (115548379): calreticulin-like [K08057]
* calr (115555116): calreticulin-like [K08057]
* calr3a (115555258): (RefSeq) calreticulin-3 [K08057]
* pik3r4 (115545486): (RefSeq) phosphoinositide 3-kinase regulatory subunit 4 [K08333; EC 2.7.11.1]
* becn1 (115530631): (RefSeq) beclin-1 [K08334]
* atg12 (115554153): (RefSeq) ubiquitin-like protein ATG12 [K08336]
* atg7 (115557679): (RefSeq) ubiquitin-like modifier-activating enzyme ATG7 [K08337]
* atg5 (115553432): (RefSeq) autophagy protein 5 isoform X1 [K08339]
* gabarapb (115529519): (RefSeq) gamma-aminobutyric acid receptor-associated protein [K08341]
* gabarapl2 (115550888): (RefSeq) gamma-aminobutyric acid receptor-associated protein-like 2 [K08341]
* zgc:92606 (115554263): gamma-aminobutyric acid receptor-associated protein-like 1 [K08341]
* 115558968: gamma-aminobutyric acid receptor-associated protein-like 2 [K08341]
* 115534116: cysteine protease ATG4D-like [K08342; EC 3.4.22.-]
* atg4da (115541083): cysteine protease ATG4D-like [K08342; EC 3.4.22.-]
* atg4b (115555124): (RefSeq) cysteine protease ATG4B isoform X1 [K08342; EC 3.4.22.-]
* atg4c (115556080): (RefSeq) cysteine protease ATG4C isoform X1 [K08342; EC 3.4.22.-]
* atg3 (115546737): (RefSeq) ubiquitin-like-conjugating enzyme ATG3 [K08343]
* stx7l (115534819): (RefSeq) syntaxin-7 [K08488]
* stx18 (115556968): (RefSeq) syntaxin-18 [K08492]
* snap23.1 (115543585): (RefSeq) synaptosomal-associated protein 23 isoform X1 [K08508]
* vamp7 (115552799): (RefSeq) vesicle-associated membrane protein 7 [K08515]
* sec22ba (115549637): vesicle-trafficking protein SEC22b-B-like [K08517]
* sec22bb (115556186): vesicle-trafficking protein SEC22b-B isoform X1 [K08517]
* sec61b (115554068): (RefSeq) protein transport protein Sec61 subunit beta [K09481]
* colec12 (115537116): (RefSeq) collectin-12 isoform X1 [K10062]
* colec12 (115549508): collectin-12-like [K10062]
* colec11 (115544437): (RefSeq) collectin-11 isoform X1 [K10066]
* m6pr (115553387): cation-dependent mannose-6-phosphate receptor [K10089]
* tlr18 (115553842): toll-like receptor 2 type-1 [K10159]
* 115541425: toll-like receptor 2 [K10169]
* 115541426: toll-like receptor 2 [K10169]
* 115541427: toll-like receptor 2 [K10169]
* 115541432: toll-like receptor 2 [K10169]
* 115541444: toll-like receptor 2 [K10169]
* 115542941: toll-like receptor 2 [K10169]
* 115542944: toll-like receptor 2 [K10169]
* 115542946: toll-like receptor 2 [K10169]
* 115542948: toll-like receptor 2 [K10169]
* dync1h1 (115543431): dynein cytoplasmic 1 heavy chain [K10413]
* dync2h1 (115561015): dynein cytoplasmic 2 heavy chain [K10414]
* 115532821: cytoplasmic dynein 1 intermediate chain 2-like isoform X1 [K10415]
* 115548741: cytoplasmic dynein 1 intermediate chain 2-like isoform X1 [K10415]
* dync1li1 (115535330): cytoplasmic dynein 1 light intermediate chain 1-like [K10416]
* dync1li2 (115558606): (RefSeq) cytoplasmic dynein 1 light intermediate chain 2 isoform X1 [K10416]
* dync2li1 (115559538): dynein cytoplasmic 2 light intermediate chain [K10417]
* dynll2b (115547037): dynein light chain 2, cytoplasmic [K10418]
* 115550625: dynein light chain roadblock-type 2-like [K10419]
* dynlrb1 (115556591): (RefSeq) dynein light chain roadblock-type 1 [K10419]
* dynlt1b (115534047): dynein light chain Tctex-type 1/3 [K10420]
* dynlt3 (115546482): dynein light chain Tctex-type 1/3 [K10420]
* dctn2 (115557367): dynactin 2 [K10424]
* dctn3 (115553434): dynactin 3 [K10425]
* dctn4 (115552414): dynactin 4 [K10426]
* dctn5 (115536642): dynactin 5 [K10427]
* 115529507: dynactin 6 [K10428]
* dctn6 (115539830): dynactin 6 [K10428]
* map1lc3c (115540097): (RefSeq) microtubule-associated proteins 1A\/1B light chain 3C [K10435]
* map1lc3b (115550298): microtubule-associated proteins 1A\/1B light chain 3B [K10435]
* map1lc3cl (115551852): microtubule-associated proteins 1A\/1B light chain 3C-like [K10435]
* map1lc3a (115556590): (RefSeq) microtubule-associated proteins 1A\/1B light chain 3A [K10435]
* 115546491: protein transport protein Sec61 subunit alpha [K10956]
* sec61a1a (115557315): (RefSeq) protein transport protein Sec61 subunit alpha [K10956]
* 115550904: aminopeptidase N-like [K11140; EC 3.4.11.2]
* anpepb.1 (115550997): aminopeptidase N-like [K11140; EC 3.4.11.2]
* 115558482: aminopeptidase N-like isoform X1 [K11140; EC 3.4.11.2]
* anpepa (115558483): aminopeptidase N-like [K11140; EC 3.4.11.2]
* hgs (115531016): (RefSeq) hepatocyte growth factor-regulated tyrosine kinase substrate isoform X1 [K12182]
* eea1 (115550264): (RefSeq) early endosome antigen 1 isoform X1 [K12478]
* nos1 (115544942): nitric-oxide synthase, brain [K13240; EC 1.14.13.39]
* stx4 (115531040): syntaxin-4-like [K13502]
* 115535819: synaptobrevin-like [K13504]
* vamp2 (115547250): vesicle-associated membrane protein 2-like [K13504]
* 115554748: synaptobrevin-like isoform X1 [K13504]
* vamp3 (115556933): vesicle-associated membrane protein 3-like [K13505]
* stx12 (115535761): syntaxin-12-like [K13813]
* stx12l (115554775): syntaxin-12-like [K13813]
* coro1a (115537017): coronin-1A-like [K13882]
* rilp (115560651): rab-interacting lysosomal protein-like [K13883]
* scarb1 (115532208): (RefSeq) scavenger receptor class B member 1 isoform X1 [K13885]
* actr1b (115542067): centractin [K16575]
* actr10 (115534071): actin-related protein 10 [K16576]
* thbs1b (115534170): thrombospondin-1-like [K16857]
* thbs1a (115543658): thrombospondin-1-like [K16857]
* atg16l1 (115528840): (RefSeq) autophagy-related protein 16-1 isoform X1 [K17890]
* rubcn (115555463): (RefSeq) run domain Beclin-1-interacting and cysteine-rich domain-containing protein isoform X1 [K19330]
* 115538911: rab5 GDP\/GTP exchange factor-like [K20131]
* rabgef1 (115547317): (RefSeq) rab5 GDP\/GTP exchange factor isoform X1 [K20131]
* 115548471: rab5 GDP\/GTP exchange factor-like isoform X1 [K20131]
* rabgef1l (115560684): rab5 GDP\/GTP exchange factor-like [K20131]
* 115547382: oxysterol-binding protein-related protein 2-like isoform X1 [K20174]
* 115548181: oxysterol-binding protein-related protein 1-like isoform X1 [K20174]
* 115549990: oxysterol-binding protein-related protein 2-like [K20174]
* osbpl1a (115556201): oxysterol-binding protein-related protein 1-like isoform X1 [K20174]
* vps11 (115547000): (RefSeq) vacuolar protein sorting-associated protein 11 homolog [K20179]
* vps16 (115542068): (RefSeq) vacuolar protein sorting-associated protein 16 homolog isoform X1 [K20180]
* vps18 (115534788): (RefSeq) vacuolar protein sorting-associated protein 18 homolog [K20181]
* vps33a (115554245): (RefSeq) vacuolar protein sorting-associated protein 33A [K20182]
* vps39 (115544057): (RefSeq) vam6\/Vps39-like protein isoform X1 [K20183]
* vps41 (115537109): (RefSeq) vacuolar protein sorting-associated protein 41 homolog [K20184]
* mon1a (115557672): LOW QUALITY PROTEIN: protein SAND-like [K20195]
* mon1bb (115557825): vacuolar fusion protein MON1 homolog B-like [K20195]
* atg16l2 (115561161): autophagy-related protein 16-2-like isoform X1 [K20868]
* uvrag (115546695): (RefSeq) UV radiation resistance-associated gene protein [K21249]
* cybb (115546480): cytochrome b-245 heavy chain [K21421; EC 1.-.-.-]
* hvcn1 (115557048): voltage-gated hydrogen channel 1 [K22644]
* dnm2a (115529843): (RefSeq) LOW QUALITY PROTEIN: dynamin-2 [K23484; EC 3.6.5.5]
* dnm2b (115539900): dynamin-2-like isoform X1 [K23484; EC 3.6.5.5]
* ccz1 (115531336): (RefSeq) vacuolar fusion protein CCZ1 homolog [K27045]
* gapvd1 (115545209): (RefSeq) LOW QUALITY PROTEIN: GTPase-activating protein and VPS9 domain-containing protein 1 [K27566]

Name of this pathway: Phagosome - Gadus morhua (Atlantic cod)
KEGG pathway gmh04145
Class: Cellular Processes > Transport and catabolism

Phagocytosis is the process of taking in relatively large particles by a cell, and is a central mechanism in the tissue remodeling, inflammation, and defense against infectious agents. A phagosome is formed when the specific receptors on the phagocyte surface recognize ligands on the particle surface. After formation, nascent phagosomes progressively acquire digestive characteristics. This maturation of phagosomes involves regulated interaction with the other membrane organelles, including recycling endosomes, late endosomes and lysosomes. The fusion of phagosomes and lysosomes releases toxic products that kill most bacteria and degrade them into fragments. However, some bacteria have strategies to escape the bactericidal mechanisms associated with phagocytosis and survive within host phagocytes.
